A KEGG organism pathway
Organism: Kangiella koreensis (Prokaryotes > Bacteria > other Gammaproteobacteria > Kangiella)
Genes are placed on KEGG's reference pathway by orthology. The organism may not use every step.

## Interactions and regulation (reference wiring, genes placed by orthology)
Kkor_1506 [iscS] activates Kkor_2283 [tusA].
Kkor_2283 [tusA] activates Kkor_1576 [tusD].
Kkor_1576 [tusD] activates Kkor_1577 [tusC] and Kkor_1579 [tusE].
Kkor_1579 [tusE] activates Kkor_1097 [mnmA]/Kkor_2282 [mnmA] by binding.
Kkor_1332 [moaD] binds Kkor_1224 [moeB]/Kkor_1350 [moeB].
Kkor_1332 [moaD] activates Kkor_1333 [MOCS2B].
Kkor_1506 [iscS] activates Kkor_1224 [moeB]/Kkor_1350 [moeB].
Kkor_1578 [tusB] activates Kkor_1577 [tusC].

## Genes
Kkor_1097: tRNA(5-methylaminomethyl-2-thiouridylate)-methyl transferase [K00566; EC 2.8.1.13]
Kkor_2282: tRNA(5-methylaminomethyl-2-thiouridylate)-methyl transferase [K00566; EC 2.8.1.13]
Kkor_0128: sulfur carrier protein [K03154]
Kkor_1333: molybdopterin biosynthesis MoaE protein [K03635; EC 2.8.1.12]
Kkor_1332: sulfur-carrier protein [K03636]
Kkor_1331: molybdenum cofactor biosynthesis protein C [K03637; EC 4.6.1.17]
Kkor_1349: molybdenum cofactor biosynthesis protein B [K03638; EC 2.7.7.75]
Kkor_1338: molybdenum cofactor biosynthesis protein A [K03639; EC 4.1.99.22]
Kkor_2283: SirA family protein [K04085; EC 2.8.1.-]
Kkor_1506: cysteine desulfurase IscS [K04487; EC 2.8.1.7]
Kkor_1576: tRNA 2-thiouridine synthesizing protein D [K07235; EC 2.8.1.-]
Kkor_1577: tRNA 2-thiouridine synthesizing protein C [K07236]
Kkor_1578: tRNA 2-thiouridine synthesizing protein B [K07237]
Kkor_1579: tRNA 2-thiouridine synthesizing protein E [K11179; EC 2.8.1.-]
Kkor_1224: UBA\/THIF-type NAD\/FAD binding protein [K21029; EC 2.7.7.80]
Kkor_1350: UBA\/THIF-type NAD\/FAD binding protein [K21029; EC 2.7.7.80]

This pathway is Sulfur relay system - Kangiella koreensis.
KEGG pathway kko04122
Class: Genetic Information Processing > Folding, sorting and degradation
